Pathway: Inositol phosphate metabolism - Neofusicoccum parvum
KEGG pathway npa00562
Organism: Neofusicoccum parvum (Eukaryotes > Fungi > Ascomycetes > Dothideomycetes)
Derived from the reference map by orthology, which does not show that the pathway is active here.
Class: Metabolism > Carbohydrate metabolism

Inositol phosphate metabolism, PI=> PIP2 => Ins(1,4,5)P3 => Ins(1,3,4,5)P4 (module M00130, partly present)
Step 1: 1-Phosphatidyl-D-myo-inositol => 1-Phosphatidyl-1D-myo-inositol 4-phosphate. ATP + 1-Phosphatidyl-D-myo-inositol <=> ADP + 1-Phosphatidyl-1D-myo-inositol 4-phosphate (R03361, EC 2.7.1.67). Catalysed by phosphatidylinositol 4-kinase A: UCRNP2_2120; phosphatidylinositol 4-kinase type 2: UCRNP2_9111; phosphatidylinositol 4-kinase B: UCRNP2_6882.
Step 2: 1-Phosphatidyl-1D-myo-inositol 4-phosphate => 1-Phosphatidyl-D-myo-inositol 4,5-bisphosphate. ATP + 1-Phosphatidyl-1D-myo-inositol 4-phosphate <=> ADP + 1-Phosphatidyl-D-myo-inositol 4,5-bisphosphate (R03469, EC 2.7.1.68). Catalysed by 1-phosphatidylinositol-4-phosphate 5-kinase: UCRNP2_5135.
Step 3: 1-Phosphatidyl-D-myo-inositol 4,5-bisphosphate => D-myo-Inositol 1,4,5-trisphosphate. 1-Phosphatidyl-D-myo-inositol 4,5-bisphosphate + H2O <=> D-myo-Inositol 1,4,5-trisphosphate + 1,2-Diacyl-sn-glycerol (R03435, EC 3.1.4.11). Catalysed by phosphatidylinositol phospholipase C, delta: UCRNP2_6478.
Step 4: D-myo-Inositol 1,4,5-trisphosphate => 1D-myo-Inositol 1,3,4,5-tetrakisphosphate. Reaction R03433. No gene is listed for this step.

Further reactions
* 1D-myo-Inositol 3-phosphate => myo-Inositol. 1D-myo-Inositol 3-phosphate + H2O <=> myo-Inositol + Orthophosphate (R01187, EC 3.1.3.25). Catalysed by myo-inositol-1(or 4)-monophosphatase: UCRNP2_4113, UCRNP2_9448, UCRNP2_9191.
* 1D-myo-Inositol 1,3,4,6-tetrakisphosphate => 1D-myo-Inositol 1,3,4,5,6-pentakisphosphate. ATP + 1D-myo-Inositol 1,3,4,6-tetrakisphosphate <=> ADP + 1D-myo-Inositol 1,3,4,5,6-pentakisphosphate (R03478, EC 2.7.1.140). Catalysed by inositol-polyphosphate multikinase: UCRNP2_8397.
* 1D-myo-Inositol 1,3,4,5,6-pentakisphosphate => Phytic acid. Phytic acid + ADP <=> 1D-myo-Inositol 1,3,4,5,6-pentakisphosphate + ATP (R05202, EC 2.7.1.158). Catalysed by inositol-pentakisphosphate 2-kinase: UCRNP2_6325.
* 1-Phosphatidyl-D-myo-inositol => Inositol 1-phosphate. 1-Phosphatidyl-D-myo-inositol + H2O <=> Inositol 1-phosphate + 1,2-Diacyl-sn-glycerol (R03332, EC 3.1.4.11, 3.1.4.3, 4.6.1.13). Catalysed by phospholipase C: UCRNP2_3699; 1-phosphatidylinositol phosphodiesterase: UCRNP2_1182; phosphatidylinositol phospholipase C, delta: UCRNP2_6478.
* Inositol 1-phosphate => myo-Inositol. Inositol 1-phosphate + H2O <=> myo-Inositol + Orthophosphate (R01185, EC 3.1.3.25). Catalysed by myo-inositol-1(or 4)-monophosphatase: UCRNP2_4113, UCRNP2_9448, UCRNP2_9191.
* myo-Inositol <=> 2,4,6/3,5-Pentahydroxycyclohexanone. myo-Inositol + NAD+ <=> 2,4,6/3,5-Pentahydroxycyclohexanone + NADH + H+ (R01183, EC 1.1.1.18). Catalysed by myo-inositol 2-dehydrogenase / D-chiro-inositol 1-dehydrogenase: UCRNP2_8166, UCRNP2_594, UCRNP2_5256.
* 3-Oxopropanoate => Acetyl-CoA. 3-Oxopropanoate + CoA + NAD+ <=> Acetyl-CoA + CO2 + NADH + H+ (R00705, EC 1.2.1.18, 1.2.1.27). Catalysed by malonate-semialdehyde dehydrogenase (acetylating) / methylmalonate-semialdehyde dehydrogenase: UCRNP2_2996.
* 3-Oxopropanoate => Acetyl-CoA. 3-Oxopropanoate + CoA + NADP+ <=> Acetyl-CoA + CO2 + NADPH + H+ (R00706, EC 1.2.1.18). Catalysed by malonate-semialdehyde dehydrogenase (acetylating) / methylmalonate-semialdehyde dehydrogenase: UCRNP2_2996.
* Glycerone phosphate => D-Glyceraldehyde 3-phosphate. D-Glyceraldehyde 3-phosphate <=> Glycerone phosphate (R01015, EC 5.3.1.1). Catalysed by triosephosphate isomerase (TIM): UCRNP2_8109.
* myo-Inositol => D-Glucuronate. myo-Inositol + Oxygen <=> D-Glucuronate + H2O (R01184, EC 1.13.99.1). Catalysed by inositol oxygenase: UCRNP2_8169.
* myo-Inositol => 1-Phosphatidyl-D-myo-inositol. CDP-diacylglycerol + myo-Inositol <=> CMP + 1-Phosphatidyl-D-myo-inositol (R01802, EC 2.7.8.11). Catalysed by CDP-diacylglycerol--inositol 3-phosphatidyltransferase: UCRNP2_3636.
* 1-Phosphatidyl-D-myo-inositol => 1-Phosphatidyl-1D-myo-inositol 3-phosphate. ATP + 1-Phosphatidyl-D-myo-inositol <=> ADP + 1-Phosphatidyl-1D-myo-inositol 3-phosphate (R03362, EC 2.7.1.137). Catalysed by phosphatidylinositol 3-kinase: UCRNP2_6385.
* 1-Phosphatidyl-D-myo-inositol 4,5-bisphosphate => 1-Phosphatidyl-1D-myo-inositol 4-phosphate. 1-Phosphatidyl-D-myo-inositol 4,5-bisphosphate + H2O <=> 1-Phosphatidyl-1D-myo-inositol 4-phosphate + Orthophosphate (R04404, EC 3.1.3.36). Catalysed by inositol polyphosphate 5-phosphatase INPP5B/F: UCRNP2_5541; synaptojanin: UCRNP2_661.
* 1-Phosphatidyl-1D-myo-inositol 3-phosphate => 1-Phosphatidyl-1D-myo-inositol 3,5-bisphosphate. ATP + 1-Phosphatidyl-1D-myo-inositol 3-phosphate <=> ADP + 1-Phosphatidyl-1D-myo-inositol 3,5-bisphosphate (R05802, EC 2.7.1.150). Catalysed by 1-phosphatidylinositol-3-phosphate 5-kinase: UCRNP2_1841.
* Phosphatidylinositol-3,4,5-trisphosphate => 1-Phosphatidyl-1D-myo-inositol 3,4-bisphosphate. Phosphatidylinositol-3,4,5-trisphosphate + H2O <=> 1-Phosphatidyl-1D-myo-inositol 3,4-bisphosphate + Orthophosphate (R09827, EC 3.1.3.36). Catalysed by inositol polyphosphate 5-phosphatase INPP5B/F: UCRNP2_5541; synaptojanin: UCRNP2_661.
* 1-Phosphatidyl-1D-myo-inositol 3,5-bisphosphate => 1-Phosphatidyl-1D-myo-inositol 3-phosphate. 1-Phosphatidyl-1D-myo-inositol 3,5-bisphosphate + H2O <=> 1-Phosphatidyl-1D-myo-inositol 3-phosphate + Orthophosphate (R12124, EC 3.1.3.-). Catalysed by phosphatidylinositol 3,5-bisphosphate 5-phosphatase: UCRNP2_5029.
* 1-Phosphatidyl-1D-myo-inositol 4-phosphate => 1-Phosphatidyl-D-myo-inositol. 1-Phosphatidyl-1D-myo-inositol 4-phosphate + H2O <=> 1-Phosphatidyl-D-myo-inositol + Orthophosphate (R11680, EC 3.1.3.-). Catalysed by phosphatidylinositol 4-phosphatase: UCRNP2_8655.
* myo-Inositol 4-phosphate => myo-Inositol. myo-Inositol 4-phosphate + H2O <=> myo-Inositol + Orthophosphate (R01186, EC 3.1.3.25). Catalysed by myo-inositol-1(or 4)-monophosphatase: UCRNP2_4113, UCRNP2_9448, UCRNP2_9191.
* D-myo-Inositol 1,4,5-trisphosphate => 1D-myo-Inositol 1,4,5,6-tetrakisphosphate. ATP + D-myo-Inositol 1,4,5-trisphosphate <=> ADP + 1D-myo-Inositol 1,4,5,6-tetrakisphosphate (R05800, EC 2.7.1.151). Catalysed by inositol-polyphosphate multikinase: UCRNP2_8397.
* 1D-myo-Inositol 1,4,5,6-tetrakisphosphate => 1D-myo-Inositol 1,3,4,5,6-pentakisphosphate. ATP + 1D-myo-Inositol 1,4,5,6-tetrakisphosphate <=> ADP + 1D-myo-Inositol 1,3,4,5,6-pentakisphosphate (R05801, EC 2.7.1.151). Catalysed by inositol-polyphosphate multikinase: UCRNP2_8397.
* D-Glucose 6-phosphate <=> 1D-myo-Inositol 3-phosphate (R07324, EC 5.5.1.4). Catalysed by myo-inositol-1-phosphate synthase: UCRNP2_1223.
* 1D-chiro-Inositol <=> 1-Keto-D-chiro-inositol. 1D-chiro-Inositol + NAD+ <=> 1-Keto-D-chiro-inositol + NADH + H+ (R09951, EC 1.1.1.369). Catalysed by myo-inositol 2-dehydrogenase / D-chiro-inositol 1-dehydrogenase: UCRNP2_8166, UCRNP2_594, UCRNP2_5256.
